L-phenylalanine degradation in Chryseobacterium soli

Class: Amino-acid degradation. Proteins placed by automatic annotation (unreviewed entries).

Other members. Genes: IW15_08500 (A0A086A803)
